Clusters of the STRING functional association network
Organism: Methanococcus aeolicus Nankai-3

Mixed, incl. 4Fe-4S dicluster domain, and NADH dehydrogenase: MAEO_RS06950, MAEO_RS06955, MAEO_RS06965, MAEO_RS06970, MAEO_RS06975, MAEO_RS06980
ATPase complex, and Protein maturation: hypA, hypE, hypD, hypB, MAEO_RS05490, hypF
Mixed, incl. Ubiquinone, and 4Fe-4S dicluster domain: MAEO_RS01770, ehaA, ehaB, MAEO_RS01785, MAEO_RS01790, MAEO_RS01795, MAEO_RS01800, MAEO_RS01805, MAEO_RS01810, MAEO_RS01815, MAEO_RS01820, MAEO_RS01830, MAEO_RS01835, MAEO_RS01840, MAEO_RS01845, MAEO_RS01850, MAEO_RS01855, MAEO_RS01860
Helix-turn-helix XRE-family like proteins, and Transmembrane: MAEO_RS01770, ehaA, ehaB, MAEO_RS01785, MAEO_RS01790, MAEO_RS01795, MAEO_RS01800
Ferredoxin hydrogenase complex, and 4Fe-4S dicluster domain: MAEO_RS01835, MAEO_RS01840, MAEO_RS01845, MAEO_RS01850, MAEO_RS01855, MAEO_RS01860
Mixed, incl. Regulation of transcription, DNA-templated, and Elp3/MiaA/NifB-like, radical SAM core domain: MAEO_RS00530, MAEO_RS00610, MAEO_RS00615, MAEO_RS00620, MAEO_RS00645, MAEO_RS00670, comA, MAEO_RS00775, MAEO_RS00780, MAEO_RS00785, MAEO_RS02510, MAEO_RS02655, MAEO_RS02665, MAEO_RS02805, MAEO_RS03415, MAEO_RS03465, MAEO_RS03815, MAEO_RS03990, rimI, MAEO_RS04005, MAEO_RS04465, MAEO_RS04470, MAEO_RS04475, MAEO_RS04480, MAEO_RS04485, MAEO_RS04490, MAEO_RS04495, MAEO_RS04825, comB, comC, MAEO_RS05280, MAEO_RS05285, MAEO_RS05295, MAEO_RS05325, MAEO_RS05340, MAEO_RS05350, MAEO_RS05355, MAEO_RS05360, MAEO_RS05365, MAEO_RS05370, MAEO_RS05375, MAEO_RS05380, comD, comE, MAEO_RS06605, MAEO_RS06610, MAEO_RS06615, MAEO_RS06850, MAEO_RS06855, MAEO_RS07425, MAEO_RS07450
Mixed, incl. Transcription regulator activity, and Elp3/MiaA/NifB-like, radical SAM core domain: MAEO_RS00530, MAEO_RS00610, MAEO_RS00615, MAEO_RS00620, MAEO_RS00645, MAEO_RS02510, MAEO_RS02655, MAEO_RS02665, MAEO_RS02805, MAEO_RS03415, MAEO_RS03815, MAEO_RS03990, rimI, MAEO_RS04005, MAEO_RS04465, MAEO_RS04470, MAEO_RS04475, MAEO_RS04480, MAEO_RS04485, MAEO_RS04490, MAEO_RS04495, MAEO_RS04825, MAEO_RS05280, MAEO_RS05285, MAEO_RS05295, MAEO_RS05325, MAEO_RS05340, MAEO_RS05350, MAEO_RS05355, MAEO_RS05360, MAEO_RS05365, MAEO_RS05370, MAEO_RS05375, MAEO_RS05380, MAEO_RS06605, MAEO_RS06610, MAEO_RS06615, MAEO_RS06850, MAEO_RS06855, MAEO_RS07450
Mixed, incl. Elp3/MiaA/NifB-like, radical SAM core domain, and Transcription regulator activity: MAEO_RS00530, MAEO_RS00610, MAEO_RS00615, MAEO_RS00620, MAEO_RS00645, MAEO_RS02510, MAEO_RS02655, MAEO_RS02665, MAEO_RS02805, MAEO_RS03415, MAEO_RS03815, MAEO_RS03990, rimI, MAEO_RS04005, MAEO_RS04465, MAEO_RS04470, MAEO_RS04475, MAEO_RS04480, MAEO_RS04485, MAEO_RS04490, MAEO_RS04495, MAEO_RS04825, MAEO_RS05280, MAEO_RS05285, MAEO_RS05295, MAEO_RS05325, MAEO_RS05340, MAEO_RS06605, MAEO_RS06610, MAEO_RS06615, MAEO_RS06850, MAEO_RS06855, MAEO_RS07450
Mostly uncharacterized, incl. HTH ArsR-type DNA-binding domain, and Protein transport: MAEO_RS00610, MAEO_RS00615, MAEO_RS00620, MAEO_RS00645, MAEO_RS02510, MAEO_RS02655, MAEO_RS02665, MAEO_RS03815, MAEO_RS04465, MAEO_RS04470, MAEO_RS04475, MAEO_RS04480, MAEO_RS04485, MAEO_RS04490, MAEO_RS04495, MAEO_RS05280, MAEO_RS05285, MAEO_RS05295, MAEO_RS05325, MAEO_RS05340, MAEO_RS06605, MAEO_RS06610, MAEO_RS06615, MAEO_RS06850, MAEO_RS06855
Mixed, incl. HTH ArsR-type DNA-binding domain, and Protein transport: MAEO_RS00645, MAEO_RS04465, MAEO_RS04470, MAEO_RS04475, MAEO_RS04480, MAEO_RS04485, MAEO_RS04490, MAEO_RS04495, MAEO_RS06605, MAEO_RS06610, MAEO_RS06615, MAEO_RS06850, MAEO_RS06855
Mixed, incl. Ferritin-like, and 4Fe-4S binding domain: MAEO_RS04465, MAEO_RS04470, MAEO_RS04475, MAEO_RS04480, MAEO_RS04485
Mixed, incl. MacB, ATP-binding domain, and FtsX-like permease family: MAEO_RS00645, MAEO_RS06605, MAEO_RS06610, MAEO_RS06615, MAEO_RS06850, MAEO_RS06855
Mixed, incl. Regulation of cellular component organization, and AAA domain: MAEO_RS03790, rps2, nusA, MAEO_RS05015, MAEO_RS05020, cmk
Mostly uncharacterized, incl. Nucleoside recognition, and MFS transporter superfamily: MAEO_RS00610, MAEO_RS00615, MAEO_RS00620, MAEO_RS02510, MAEO_RS02655, MAEO_RS02665, MAEO_RS03815, MAEO_RS05280, MAEO_RS05285, MAEO_RS05295, MAEO_RS05325, MAEO_RS05340
Mixed, incl. Nucleoside recognition, and AP endonuclease 2: MAEO_RS00610, MAEO_RS00615, MAEO_RS00620, MAEO_RS02510, MAEO_RS03815, MAEO_RS05340
4-vinyl reductase, 4VR, and Radical SAM, alpha/beta horseshoe: MAEO_RS00530, MAEO_RS02805, MAEO_RS03415, MAEO_RS04825, MAEO_RS07450
Mixed, incl. Calcium ion binding, and Helix_turn_helix, Arsenical Resistance Operon Repressor: MAEO_RS05350, MAEO_RS05355, MAEO_RS05360, MAEO_RS05365, MAEO_RS05370, MAEO_RS05375, MAEO_RS05380
Mixed, incl. Thiamine pyrophosphate binding, and 4Fe-4S domain: comA, MAEO_RS00775, MAEO_RS00780, MAEO_RS00785, MAEO_RS03465, comD, comE, MAEO_RS07425
Response to virus, and Maintenance of DNA repeat elements: MAEO_RS05385, MAEO_RS05390, cas5b, cas7b, MAEO_RS05405, cas1, cas2, cas4, MAEO_RS05425, MAEO_RS05430, csm5, csm4, csm3, csm2, cas10
Response to virus, and Maintenance of DNA repeat elements: MAEO_RS05385, MAEO_RS05390, cas5b, cas7b, MAEO_RS05405, cas1, cas2, cas4
RAMP superfamily, and Reverse transcriptase/Diguanylate cyclase domain: csm5, csm4, csm3, csm2, cas10
Mixed, incl. Stage II sporulation protein M, and Yip1 domain: MAEO_RS02580, MAEO_RS02585, MAEO_RS02590, MAEO_RS02595, MAEO_RS02600, MAEO_RS02605, Maeo_0525, MAEO_RS02615, MAEO_RS02620, MAEO_RS02625, MAEO_RS02630, MAEO_RS08145, MAEO_RS02635, MAEO_RS02640, MAEO_RS02645, MAEO_RS07745
Mixed, incl. Yip1 domain, and MacB, ATP-binding domain: MAEO_RS02580, MAEO_RS02585, MAEO_RS02590, MAEO_RS02595, MAEO_RS02600
Mixed, incl. Yip1 domain, and Stage II sporulation protein M: MAEO_RS08145, MAEO_RS02635, MAEO_RS02640, MAEO_RS02645, MAEO_RS07745
Mixed, incl. F420-0 metabolic process, and F420, menaquinone cofactor biosynthesis: MAEO_RS00990, MAEO_RS01030, dpdA, MAEO_RS01145, MAEO_RS01150, MAEO_RS01160, MAEO_RS01165, rqcH, MAEO_RS02900, MAEO_RS02905, MAEO_RS02910, cofC, cofH, cofD, cofG, MAEO_RS04965, MAEO_RS04970, MAEO_RS04990, MAEO_RS06395, MAEO_RS06405, npdG, MAEO_RS07645
Mixed, incl. MSMEG_1276-like, nucleoside triphosphate pyrophosphohydrolase domain, and Helicase: MAEO_RS00990, rqcH, MAEO_RS02900, MAEO_RS02905, MAEO_RS02910, MAEO_RS04965, MAEO_RS04970, MAEO_RS04990, MAEO_RS06395, MAEO_RS06405, MAEO_RS07645
Mixed, incl. Ribosomal large subunit binding, and PmbA/TldA metallopeptidase domain 1: rqcH, MAEO_RS02900, MAEO_RS02905, MAEO_RS02910, MAEO_RS07645
Ribosome biogenesis, and Preribosome: truA, MAEO_RS00890, MAEO_RS01560, rsmA, rlmE, MAEO_RS02950, MAEO_RS02955, MAEO_RS03020, MAEO_RS03315, MAEO_RS03320, nop10, MAEO_RS03540, MAEO_RS03800, flpA, MAEO_RS04010, map, MAEO_RS05860, MAEO_RS05870, MAEO_RS05890, MAEO_RS06060, truB, rps8e, MAEO_RS07465, rtcA, MAEO_RS07690
Mixed, incl. F420-0 metabolic process, and F420, menaquinone cofactor biosynthesis: MAEO_RS01030, dpdA, MAEO_RS01145, MAEO_RS01150, MAEO_RS01160, MAEO_RS01165, cofC, cofH, cofD, cofG, npdG
F420-0 metabolic process, and F420, menaquinone cofactor biosynthesis: MAEO_RS01030, cofC, cofH, cofD, cofG, npdG
Mixed, incl. PD-(D/E)XK nuclease superfamily, and Serine/threonine-protein kinase: dpdA, MAEO_RS01145, MAEO_RS01150, MAEO_RS01160, MAEO_RS01165
Ribosome biogenesis, and Preribosome: MAEO_RS00890, MAEO_RS01560, rsmA, rlmE, MAEO_RS02950, MAEO_RS02955, MAEO_RS03020, MAEO_RS03540, MAEO_RS03800, flpA, MAEO_RS04010, map, MAEO_RS05870, MAEO_RS05890, MAEO_RS06060, rps8e, MAEO_RS07465, rtcA, MAEO_RS07690
Ribosome biogenesis, and Virion: MAEO_RS00890, rlmE, MAEO_RS03800, flpA, MAEO_RS04010, map, MAEO_RS05870, MAEO_RS06060, rps8e, MAEO_RS07465, MAEO_RS07690
Mixed, incl. Bacterial transferase hexapeptide (six repeats), and Transposition: MAEO_RS00145, MAEO_RS00185, MAEO_RS07940, MAEO_RS00715, MAEO_RS02285, mat, MAEO_RS02335, Maeo_0470, MAEO_RS02680, MAEO_RS02685, MAEO_RS02880, MAEO_RS02885, MAEO_RS02890, MAEO_RS02895, MAEO_RS03040, MAEO_RS03045, MAEO_RS07505
Mixed, incl. Helix-turn-helix domain, and Carbonic anhydrase, gamma-class, LbH domain: MAEO_RS00145, MAEO_RS00715, MAEO_RS02285, mat, MAEO_RS02335, Maeo_0470
Box C/D RNP complex, and Preribosome, large subunit precursor: MAEO_RS00890, rlmE, MAEO_RS03800, flpA, MAEO_RS05870, MAEO_RS07465
Mixed, incl. Carbonic anhydrase, gamma-class, LbH domain, and Nitrogen metabolism: MAEO_RS02880, MAEO_RS02885, MAEO_RS02890, MAEO_RS02895, MAEO_RS07505
DNA modification, and Mechanosensitive ion channel: MAEO_RS00960, MAEO_RS00965, MAEO_RS00970, MAEO_RS00980, MAEO_RS00985
Mixed, incl. PurE domain, and Protein of unknown function DUF2226: larC, MAEO_RS03645, MAEO_RS03650, dtdA, MAEO_RS04455, larB
Mostly uncharacterized, incl. Side of membrane, and Class III signal peptide: MAEO_RS01735, minD, MAEO_RS02715, MAEO_RS02720, MAEO_RS02725, MAEO_RS02730, MAEO_RS02735, MAEO_RS02750, MAEO_RS02755, MAEO_RS02775, MAEO_RS02790, MAEO_RS03210, MAEO_RS03215, MAEO_RS03220, MAEO_RS03225, MAEO_RS03230, MAEO_RS03235, MAEO_RS03325, MAEO_RS03450, MAEO_RS03460, MAEO_RS03685, MAEO_RS03690, MAEO_RS04285, MAEO_RS04290, MAEO_RS04295, MAEO_RS04300, MAEO_RS04425, MAEO_RS04695, eppA, MAEO_RS07755, MAEO_RS05030, MAEO_RS05835, MAEO_RS05840, MAEO_RS05845, MAEO_RS05995, nikR, MAEO_RS06575, MAEO_RS06580, MAEO_RS06835, MAEO_RS06840, MAEO_RS06845
